One subsystem of EMBL GEMs Mycobacterium kyorinense E861, a genome-scale metabolic model of Mycobacterium kyorinense E861: 18 reactions and 20 genes.
The model file names no subsystems; reactions are grouped by the subsystem or pathway that their identifiers have in BiGG, VMH, KEGG or MetaCyc, so a group may be only a fragment of its pathway.

reaction | equation | compartment | EC | gene rule | PMID
3-hydroxyisobutyryl-CoA hydrolase | H2O + (S)-3-Hydroxyisobutyryl-CoA → CoA + H+ + 3-Hydroxy-2-methylpropanoate | cytosol | 3.1.2.4 | WP_065016690.1 | -
Acetolactate synthase | H+ + 2 Pyruvate → (S)-2-Acetolactate + CO2 | cytosol | 2.2.1.6 | WP_065014725.1 or WP_082969527.1 or (WP_065012638.1 and WP_065014301.1) or (WP_065012862.1 and WP_065014301.1) or (WP_065014300.1 and WP_065014301.1) | -
Acyl CoA dehydrogenase  isobutyryl CoA | O2 + 2 Isobutyryl-CoA → 2 H2O + 2 2-Methylprop-2-enoyl-CoA | cytosol | 1.3.99.2 | WP_065013131.1 or WP_065014012.1 | -
Dihydroxy-acid dehydratase (2,3-dihydroxy-3-methylbutanoate) | (R)-2,3-Dihydroxy-3-methylbutanoate → 3-Methyl-2-oxobutanoate + H2O | cytosol | 4.2.1.9 | WP_065014811.1 or WP_065015171.1 | -
2-isopropylmalate synthase | 3-Methyl-2-oxobutanoate + Acetyl-CoA + H2O → 3-Carboxy-3-hydroxy-4-methylpentanoate + CoA + H+ | cytosol | 2.3.3.13 | WP_065012564.1 or WP_065013961.1 | -
2-isopropylmalate hydratase | 2-Isopropylmaleate + H2O ⇌ 3-Carboxy-3-hydroxy-4-methylpentanoate | cytosol | 4.2.1.33 | WP_065014314.1 and WP_065014315.1 | -
Valine dehydrogenase | H2O + NAD+ + L-Valine ⇌ 3-Methyl-2-oxobutanoate + H+ + NADH + Ammonium | cytosol | 1.4.1.23, 1.4.1.9 | WP_065013575.1 | -
Valine transaminase | 2-Oxoglutarate + L-Valine ⇌ 3-Methyl-2-oxobutanoate + L-Glutamate | cytosol | 2.6.1.6 | WP_065015943.1 | -
Isoleucine transaminase | 2-Oxoglutarate + L-Isoleucine ⇌ (S)-3-Methyl-2-oxopentanoate + L-Glutamate | cytosol | 2.6.1.42 | WP_065015943.1 | -
Leucine transaminase | 2-Oxoglutarate + L-Leucine ⇌ 4-Methyl-2-oxopentanoate + L-Glutamate | cytosol | 2.6.1.67 | WP_065015943.1 | -
L leucine dehydrogenase | H2O + L-Leucine + NAD+ ⇌ 4-Methyl-2-oxopentanoate + H+ + NADH + Ammonium | cytosol | 1.4.1.9 | WP_065013575.1 | -
3-isopropylmalate dehydrogenase | 3-Carboxy-2-hydroxy-4-methylpentanoate + NAD+ → 3-Carboxy-4-methyl-2-oxopentanoate + H+ + NADH | cytosol | 1.1.1.85 | WP_065014305.1 | -
2-Oxo-4-methyl-3-carboxypentanoate decarboxylation | 3-Carboxy-4-methyl-2-oxopentanoate + H+ → 4-Methyl-2-oxopentanoate + CO2 | cytosol | 1.1.1.85 | none (spontaneous) | -
3-isopropylmalate dehydratase | 3-Carboxy-2-hydroxy-4-methylpentanoate ⇌ 2-Isopropylmaleate + H2O | cytosol | 4.2.1.33 | WP_065014314.1 and WP_065014315.1 | -
L-threonine deaminase | L-Threonine → 2-Oxobutanoate + Ammonium | cytosol | 4.3.1.19 | WP_065012843.1 | -
2-aceto-2-hydroxybutanoate synthase | 2-Oxobutanoate + H+ + Pyruvate → (S)-2-Aceto-2-hydroxybutanoate + CO2 | cytosol | 2.2.1.6 | WP_065014725.1 | -
Ketol-acid reductoisomerase (2-Acetolactate) | (S)-2-Aceto-2-hydroxybutanoate + H+ + NADPH ⇌ (R)-2,3-Dihydroxy-3-methylpentanoate + NADP+ | cytosol | 1.1.1.86 | WP_065014302.1 | -
Dihydroxy-acid dehydratase (2,3-dihydroxy-3-methylpentanoate) | (R)-2,3-Dihydroxy-3-methylpentanoate → (S)-3-Methyl-2-oxopentanoate + H2O | cytosol | 4.2.1.9 | WP_065015171.1 | -

Subsystem: Valine, leucine, and isoleucine metabolism